Pyridoxine 5'-phosphate biosynthesis in Acerihabitans arboris

Class: Cofactor biosynthesis. Proteins placed by automatic annotation (unreviewed entries).

Sub-pathway: pyridoxine 5'-phosphate from D-erythrose 4-phosphate
Step 2 of 5: 4-phosphoerythronate dehydrogenase (EC 1.1.1.290). Genes: pdxB (GRH90_21550, A0A845SPP4)
  4-phospho-D-erythronate + NAD(+) = (R)-3-hydroxy-2-oxo-4-phosphooxybutanoate + NADH + H(+) [RHEA:18829]
Step 3 of 5: phosphoserine transaminase (EC 2.6.1.52). Genes: serC (GRH90_09165, A0A845SI03)
  O-phospho-L-serine + 2-oxoglutarate = 3-phosphooxypyruvate + L-glutamate [RHEA:14329]
  4-(phosphooxy)-L-threonine + 2-oxoglutarate = (R)-3-hydroxy-2-oxo-4-phosphooxybutanoate + L-glutamate [RHEA:16573]
Step 4 of 5: 4-hydroxythreonine-4-phosphate dehydrogenase (EC 1.1.1.262). Genes: pdxA (GRH90_00835, A0A845SBN7)
  4-(phosphooxy)-L-threonine + NAD(+) = 3-amino-2-oxopropyl phosphate + CO2 + NADH [RHEA:32275]
Step 5 of 5: pyridoxine 5'-phosphate synthase (EC 2.6.99.2). Genes: pdxJ (GRH90_23555, A0A845SS03)
  3-amino-2-oxopropyl phosphate + 1-deoxy-D-xylulose 5-phosphate = pyridoxine 5'-phosphate + phosphate + 2 H2O + H(+) [RHEA:15265]
